One subsystem of EMBL GEMs Bacillus niacini NBRC 15566, a genome-scale metabolic model of Bacillus niacini NBRC 15566: 5 reactions and 3 genes.
The model file names no subsystems; reactions are grouped by the subsystem or pathway that their identifiers have in BiGG, VMH, KEGG or MetaCyc, so a group may be only a fragment of its pathway.

1. Menaquinone:FAD oxidoreductase
   Flavin adenine dinucleotide reduced + Menaquinone 8 → Flavin adenine dinucleotide oxidized + Menaquinol 8  (cytosol)
   Genes: WP_063251517.1 and WP_063251518.1 and WP_063254563.1

2. Quinon:iron(III) oxidoreductase
   2 Fe3+ [extracellular space] + Ubiquinol [cytosol] → 2 Fe2+ [extracellular space] + 2 H+ [extracellular space] + Ubiquinone [cytosol]

3. Outer Membrane Cytochrome Periplasmic Cytochrome redox (electrons in)
   Outer Membrane Cytochrome c type reduced 1(low potential) [extracellular space] + Periplasmic cytochromes c type oxidized [periplasm] → Outer Membrane Cytochrome c type oxidized (low potential) [extracellular space] + Periplasmic cytochromes c type - reduced [periplasm]

4. Ferredoxin NADPH linked hydrogenase
   2 H2 + Nicotinamide adenine dinucleotide phosphate + Ferredoxin (oxidized form 4:2) ⇌ 3 H+ + Nicotinamide adenine dinucleotide phosphate - reduced + Ferredoxin (reduced form 4:2)  (cytosol)

5. NAD:FAD oxidoreductase
   Flavin adenine dinucleotide reduced + 2 Nicotinamide adenine dinucleotide + Ferredoxin (reduced form 4:2) ⇌ Flavin adenine dinucleotide oxidized + 2 Nicotinamide adenine dinucleotide - reduced + Ferredoxin (oxidized form 4:2)  (cytosol)
   Genes: WP_063251517.1 and WP_063251518.1

Genes: WP_063251517.1, WP_063251518.1, WP_063254563.1

Subsystem: Energy Metabolism